# Actinobacillus pleuropneumoniae WF83

Carbohydrate-active enzymes of this genome, by CAZy family (locus or protein name [GenBank protein]).
Taxonomy ID: 715
Lineage: cellular organisms; Bacteria; Pseudomonadati; Pseudomonadota; Gammaproteobacteria; Pasteurellales; Pasteurellaceae; Actinobacillus
Glycoside Hydrolases (GH) in 15 proteins; GlycosylTransferases (GT) in 39 proteins; Carbohydrate Esterases (CE) in 3 proteins; Carbohydrate-Binding Modules (CBM) in 7 proteins

GH2
  D1100_05430 [UKH39155.1]
GH3
  D1100_06015 [UKH39260.1]
GH19
  D1100_02425 [UKH38596.1]
GH20
  D1100_05920 [UKH39243.1]
GH23
  D1100_08060 [UKH39622.1]
  D1100_07360 (MltF) [UKH39503.1]
  D1100_03630 [UKH38823.1]
GH32
  D1100_11030 [UKH40165.1]
GH77
  D1100_06655 [UKH39377.1]
GH102
  D1100_04530 [UKH38989.1]
GH103
  D1100_03435 [UKH38784.1]
GHnc
  D1100_07580 (MltG) [UKH39536.1]
GT2
  D1100_02185 [UKH38552.1]
  D1100_10490 (PgaC) [UKH40064.1]
  D1100_00260 [UKH38192.1]
  D1100_09590 [UKH39895.1]
  D1100_09580 [UKH39893.1]
  D1100_07635 [UKH39546.1]
  D1100_09575 [UKH39892.1]
  D1100_05595 [UKH39183.1]
  D1100_05590 [UKH39182.1]
GT4
  D1100_08620 [UKH39726.1]
  D1100_08900 [UKH39780.1]
GT5
  D1100_01830 (GlgA) [UKH38483.1]
GT9
  D1100_09870 (WaaF) [UKH39948.1]
  D1100_02195 [UKH38554.1]
  D1100_00975 [UKH38326.1]
  D1100_05360 [UKH39142.1]
  D1100_09875 (RfaC) [UKH39949.1]
GT19
  D1100_00035 [UKH38147.1]
GT25
  D1100_06050 (fragment) [UKH39267.1]
  D1100_05605 [UKH39185.1]
  D1100_06055 (fragment) [UKH39268.1]
  D1100_05365 [UKH39143.1]
GT26
  D1100_09085 [UKH39816.1]
GT28
  D1100_00090 (MurG) [UKH38158.1]
GT30
  D1100_06120 [UKH39281.1]
GT32
  D1100_10200 [UKH40008.1]
GT35
  D1100_06615 [UKH39369.1]
  D1100_01835 [UKH38484.1]
GT41
  D1100_08615 [UKH39725.1]
GT51
  D1100_02795 [UKH38667.1]
  D1100_01020 [UKH38335.1]
  D1100_07540 (MrcB) [UKH39531.1]
GT56
  D1100_09075 [UKH39814.1]
GT107+GT107
  D1100_08290 [UKH39666.1]
GT119
  D1100_00085 (FtsW) [UKH38157.1]
  D1100_08800 (RodA) [UKH39760.1]
GT120
  D1100_09080 [UKH39815.1]
GT121
  D1100_06115 [UKH39280.1]
GT129
  D1100_05600 [UKH39184.1]
CE4+GH153
  D1100_10485 (PgaB) [UKH40063.1]
CE9
  D1100_07900 [UKH39598.1]
CE11
  D1100_00120 [UKH38164.1]
CBM13
  D1100_10610 [UKH40087.1]
CBM48+GH13
  D1100_01815 [UKH38480.1]
  D1100_01820 (GlgX) [UKH38481.1]
CBM50
  D1100_10530 (NlpD) [UKH40072.1]
  D1100_09355 (LysM) [UKH39854.1]
  D1100_10520 [UKH40070.1]
  D1100_06140 [UKH40203.1]